L-leucine biosynthesis in Mucisphaera calidilacus

Class: Amino-acid biosynthesis. Proteins placed by automatic annotation (unreviewed entries).

Sub-pathway: L-leucine from 3-methyl-2-oxobutanoate
Step 1 of 4: 2-isopropylmalate synthase (EC 2.3.3.13). Genes: leuA_1 (Pan265_02490, A0A518BTW8)
  3-methyl-2-oxobutanoate + acetyl-CoA + H2O = (2S)-2-isopropylmalate + CoA + H(+) [RHEA:21524]
Step 4 of 4: branched-chain-amino-acid transaminase (EC 2.6.1.42). Genes: ilvE_1 (Pan265_00720, A0A518BTG3)
  L-valine + 2-oxoglutarate = 3-methyl-2-oxobutanoate + L-glutamate [RHEA:24813]
  L-leucine + 2-oxoglutarate = 4-methyl-2-oxopentanoate + L-glutamate [RHEA:18321]
  L-isoleucine + 2-oxoglutarate = (S)-3-methyl-2-oxopentanoate + L-glutamate [RHEA:24801]
